L-arabinose degradation via L-ribulose in Actinoplanes xinjiangensis

Class: Carbohydrate degradation. Proteins placed by automatic annotation (unreviewed entries).

Sub-pathway: D-xylulose 5-phosphate from L-arabinose (bacterial route)
Step 1 of 3: L-arabinose isomerase (EC 5.3.1.4). Genes: araA (BC793_101238, A0A316FUE9), araA (BC793_101584, A0A316FWS6)
  beta-L-arabinopyranose = L-ribulose [RHEA:14821]
